# Bostr.0697s0149 targets

Organism: Boechera stricta
Source: PlantRegMap
Method: promoter motif matches that lie in conserved elements or pass the FunTFBS conservation filter

Targets with a functional binding site (FunTFBS) (171):
Bostr.20129s0460, Bostr.20129s0390, Bostr.23794s0718, Bostr.19424s0736, Bostr.26833s0967, Bostr.29268s0001, Bostr.2570s0170, Bostr.10273s0085, Bostr.7867s1503, Bostr.25993s0209, Bostr.7128s0164, Bostr.0697s0004, Bostr.23794s0198, Bostr.7128s0075, Bostr.19424s0138, Bostr.29827s0141, Bostr.2570s0121, Bostr.26833s0078, Bostr.13175s0048, Bostr.12302s0003, Bostr.0597s0060, Bostr.25219s0026, Bostr.7200s0082, Bostr.7867s1334, Bostr.10273s0243,
Bostr.5022s0079, Bostr.26833s0798, Bostr.5763s0025, Bostr.13158s0306, Bostr.13129s0167, Bostr.6251s0036, Bostr.12659s0236, Bostr.6864s0263, Bostr.6251s0086, Bostr.19424s0005, Bostr.7128s0211, Bostr.26527s0042, Bostr.23794s0249, Bostr.20505s0022, Bostr.27991s0173, Bostr.1774s0033, Bostr.0556s0513, Bostr.3288s0014, Bostr.20129s0357, Bostr.7128s0368, Bostr.19424s0121, Bostr.20129s0356, Bostr.14881s0011, Bostr.25993s0450, Bostr.7867s0752,
Bostr.6864s0039, Bostr.26959s0325, Bostr.27991s0123, Bostr.15860s0004, Bostr.23794s0015, Bostr.12302s0145, Bostr.20129s0193, Bostr.13671s0284, Bostr.10273s0103, Bostr.26833s0735, Bostr.30057s0053, Bostr.13404s0076, Bostr.2199s0045, Bostr.23794s0436, Bostr.0124s0197, Bostr.8819s0126, Bostr.18351s0271, Bostr.7128s0603, Bostr.0556s0233, Bostr.25993s0570, Bostr.23794s0464, Bostr.7903s0149, Bostr.13158s0016, Bostr.15860s0005, Bostr.7867s0435,
Bostr.15697s0056, Bostr.15697s0312, Bostr.26833s0162, Bostr.7128s0588, Bostr.12659s0295, Bostr.19427s0061, Bostr.26959s0323, Bostr.9638s0047, Bostr.22252s0262, Bostr.20903s0080, Bostr.22252s0243, Bostr.25542s0058, Bostr.0597s0184, Bostr.22157s0100, Bostr.19424s0725, Bostr.13208s0048, Bostr.26527s0103, Bostr.10199s0018, Bostr.23794s0758, Bostr.2570s0029, Bostr.20129s0106, Bostr.7128s0640, Bostr.18473s0148, Bostr.22252s0341, Bostr.25219s0413,
Bostr.7128s0127, Bostr.12659s0045, Bostr.10040s0079, Bostr.7867s1519, Bostr.2570s0342, Bostr.18473s0174, Bostr.26833s0833, Bostr.23794s0519, Bostr.26527s0342, Bostr.2618s0066, Bostr.2902s0181, Bostr.26527s0147, Bostr.2983s0174, Bostr.25993s0439, Bostr.19424s0357, Bostr.26833s0907, Bostr.15774s0195, Bostr.20129s0371, Bostr.13129s0003, Bostr.0124s0002, Bostr.18351s0355, Bostr.0556s0543, Bostr.20129s0241, Bostr.26527s0055, Bostr.3359s0067,
Bostr.2902s0182, Bostr.19424s1074, Bostr.7128s0367, Bostr.25993s0106, Bostr.12659s0096, Bostr.2902s0244, Bostr.3288s0067, Bostr.23794s0807, Bostr.18351s0234, Bostr.13671s0170, Bostr.2983s0204, Bostr.12659s0398, Bostr.10273s0398, Bostr.2902s0138, Bostr.28625s0228, Bostr.26527s0323, Bostr.0568s0148, Bostr.6864s0072, Bostr.10199s0137, Bostr.23794s0164, Bostr.18473s0293, Bostr.13671s0224, Bostr.12659s0142, Bostr.7128s0272, Bostr.7867s0735,
Bostr.7128s0298, Bostr.15697s0003, Bostr.1460s0141, Bostr.9638s0001, Bostr.26613s0010, Bostr.23794s0117, Bostr.2902s0307, Bostr.1460s0016, Bostr.22252s0340, Bostr.23794s0654, Bostr.25219s0436, Bostr.26959s0240, Bostr.2570s0100, Bostr.19424s0738, Bostr.22252s0075, Bostr.20505s0072, Bostr.29044s0035, Bostr.10273s0464, Bostr.20129s0347, Bostr.23997s0020, Bostr.19046s0031

Targets with a motif in a conserved element (372):
Bostr.0124s0120, Bostr.0124s0183, Bostr.0124s0198, Bostr.0556s0022, Bostr.0556s0033, Bostr.0556s0064, Bostr.0556s0066, Bostr.0556s0185, Bostr.0556s0222, Bostr.0556s0227, Bostr.0556s0264, Bostr.0556s0315, Bostr.0556s0330, Bostr.0556s0369, Bostr.0556s0414, Bostr.0556s0415, Bostr.0556s0476, Bostr.0556s0481, Bostr.0556s0576, Bostr.0556s0620, Bostr.0556s0720, Bostr.0556s0780, Bostr.0556s0786, Bostr.0568s0015, Bostr.0568s0142,
Bostr.0568s0186, Bostr.0568s0198, Bostr.0568s0282, Bostr.0568s0325, Bostr.0568s0537, Bostr.0597s0086, Bostr.0597s0113, Bostr.0597s0130, Bostr.0597s0141, Bostr.0597s0148, Bostr.0597s0183, Bostr.0697s0034, Bostr.0697s0038, Bostr.0697s0045, Bostr.0697s0093, Bostr.0697s0115, Bostr.10040s0069, Bostr.10040s0149, Bostr.10058s0024, Bostr.10058s0035, Bostr.10058s0038, Bostr.10064s0036, Bostr.10064s0062, Bostr.10089s0011, Bostr.10273s0069,
Bostr.10273s0074, Bostr.10273s0093, Bostr.10273s0165, Bostr.10273s0181, Bostr.10273s0183, Bostr.10273s0211, Bostr.10273s0234, Bostr.10273s0247, Bostr.10273s0396, Bostr.10273s0405, Bostr.1040s0004, Bostr.1040s0019, Bostr.1040s0039, Bostr.10689s0005, Bostr.10689s0008, Bostr.10689s0055, Bostr.10689s0086, Bostr.11568s0025, Bostr.12302s0052, Bostr.12302s0122, Bostr.12659s0025, Bostr.12659s0055, Bostr.12659s0130, Bostr.12659s0150, Bostr.12659s0210,
Bostr.12659s0235, Bostr.12659s0341, Bostr.12659s0381, Bostr.13129s0088, Bostr.13129s0150, Bostr.13129s0245, Bostr.13129s0285, Bostr.13129s0290, Bostr.13129s0379, Bostr.13129s0449, Bostr.13129s0451, Bostr.13158s0200, Bostr.13175s0015, Bostr.13175s0036, Bostr.13175s0081, Bostr.13404s0008, Bostr.13404s0019, Bostr.13404s0025, Bostr.13671s0004, Bostr.13671s0061, Bostr.13671s0131, Bostr.13671s0146, Bostr.13671s0196, Bostr.13671s0233, Bostr.13671s0396,
Bostr.14419s0053, Bostr.14419s0066, Bostr.1460s0202, Bostr.1460s0208, Bostr.15654s0061, Bostr.15697s0027, Bostr.15697s0060, Bostr.15697s0120, Bostr.15697s0173, Bostr.15697s0202, Bostr.15774s0273, Bostr.15774s0274, Bostr.1601s0003, Bostr.17016s0016, Bostr.1774s0002, Bostr.18351s0069, Bostr.18351s0239, Bostr.18351s0276, Bostr.18473s0011, Bostr.18473s0022, Bostr.18473s0050, Bostr.19412s0004, Bostr.19424s0012, Bostr.19424s0260, Bostr.19424s0332,
Bostr.19424s0540, Bostr.19424s0571, Bostr.19424s0573, Bostr.19424s0714, Bostr.19424s0716, Bostr.19424s0783, Bostr.19424s0807, Bostr.19424s0863, Bostr.19424s0897, Bostr.19424s0999, Bostr.19424s1020, Bostr.19424s1108, Bostr.19427s0055, Bostr.20055s0006, Bostr.20055s0085, Bostr.20129s0008, Bostr.20129s0218, Bostr.20129s0234, Bostr.20129s0278, Bostr.20129s0363, Bostr.20129s0447, Bostr.20505s0028, Bostr.20505s0178, Bostr.20903s0189, Bostr.20910s0007,
Bostr.2128s0003, Bostr.2128s0129, Bostr.22157s0011, Bostr.22252s0030, Bostr.22252s0123, Bostr.22252s0196, Bostr.22685s0001, Bostr.23794s0006, Bostr.23794s0247, Bostr.23794s0300, Bostr.23794s0341, Bostr.23794s0388, Bostr.23794s0397, Bostr.23794s0432, Bostr.23794s0463, Bostr.23794s0536, Bostr.23794s0611, Bostr.23794s0714, Bostr.23794s0735, Bostr.23794s0779, Bostr.23997s0010, Bostr.24513s0159, Bostr.25219s0085, Bostr.25219s0092, Bostr.25219s0141,
Bostr.25219s0176, Bostr.25219s0288, Bostr.25219s0315, Bostr.25219s0346, Bostr.25219s0415, Bostr.25219s0456, Bostr.25375s0008, Bostr.25375s0011, Bostr.25463s0177, Bostr.25463s0281, Bostr.25463s0384, Bostr.25463s0395, Bostr.25463s0416, Bostr.25463s0425, Bostr.25494s0003, Bostr.25494s0005, Bostr.25494s0015, Bostr.25542s0087, Bostr.25542s0189, Bostr.25570s0007, Bostr.25570s0008, Bostr.2570s0116, Bostr.2570s0117, Bostr.2570s0161, Bostr.2570s0288,
Bostr.25993s0236, Bostr.25993s0363, Bostr.25993s0371, Bostr.25993s0372, Bostr.25993s0454, Bostr.25993s0486, Bostr.25993s0531, Bostr.25993s0532, Bostr.25993s0538, Bostr.25993s0602, Bostr.2618s0061, Bostr.2618s0062, Bostr.26326s0083, Bostr.26527s0123, Bostr.26527s0234, Bostr.26527s0244, Bostr.26527s0350, Bostr.26527s0381, Bostr.26527s0471, Bostr.26675s0042, Bostr.26675s0133, Bostr.26675s0276, Bostr.26675s0277, Bostr.26675s0285, Bostr.26675s0299,
Bostr.26675s0322, Bostr.26675s0332, Bostr.26675s0414, Bostr.26833s0089, Bostr.26833s0104, Bostr.26833s0181, Bostr.26833s0186, Bostr.26833s0233, Bostr.26833s0262, Bostr.26833s0263, Bostr.26833s0368, Bostr.26833s0560, Bostr.26833s0604, Bostr.26833s0612, Bostr.26833s0625, Bostr.26833s0651, Bostr.26833s0730, Bostr.26833s0888, Bostr.26833s0892, Bostr.26833s0900, Bostr.26959s0061, Bostr.26959s0090, Bostr.26959s0138, Bostr.26959s0416, Bostr.27991s0015,
Bostr.27991s0095, Bostr.27991s0213, Bostr.28625s0103, Bostr.28625s0123, Bostr.28625s0153, Bostr.28625s0309, Bostr.28794s0020, Bostr.2902s0037, Bostr.2902s0038, Bostr.2902s0043, Bostr.2902s0065, Bostr.2902s0136, Bostr.2902s0260, Bostr.2902s0282, Bostr.2902s0297, Bostr.29044s0040, Bostr.29344s0011, Bostr.29827s0012, Bostr.29827s0016, Bostr.29827s0040, Bostr.29827s0234, Bostr.29827s0247, Bostr.2983s0126, Bostr.29938s0002, Bostr.30057s0070,
Bostr.30275s0035, Bostr.30275s0055, Bostr.30275s0096, Bostr.30275s0106, Bostr.30275s0241, Bostr.30275s0245, Bostr.30275s0259, Bostr.30275s0297, Bostr.30275s0331, Bostr.30275s0351, Bostr.30275s0355, Bostr.30275s0362, Bostr.30275s0418, Bostr.30275s0440, Bostr.3148s0041, Bostr.3288s0006, Bostr.3288s0029, Bostr.3288s0133, Bostr.3288s0156, Bostr.3288s0173, Bostr.3288s0193, Bostr.3359s0021, Bostr.3359s0047, Bostr.3359s0121, Bostr.3359s0130,
Bostr.3640s0099, Bostr.3640s0120, Bostr.3640s0128, Bostr.5022s0027, Bostr.5022s0034, Bostr.5325s0044, Bostr.5325s0123, Bostr.5342s0018, Bostr.6251s0057, Bostr.6251s0141, Bostr.6864s0035, Bostr.6864s0074, Bostr.6864s0081, Bostr.6864s0090, Bostr.6864s0096, Bostr.6864s0108, Bostr.6864s0137, Bostr.6864s0173, Bostr.7128s0148, Bostr.7128s0276, Bostr.7128s0295, Bostr.7128s0316, Bostr.7128s0337, Bostr.7128s0421, Bostr.7128s0503,
Bostr.7128s0680, Bostr.7200s0163, Bostr.7305s0079, Bostr.7305s0083, Bostr.7365s0005, Bostr.7365s0006, Bostr.7365s0066, Bostr.7867s0019, Bostr.7867s0087, Bostr.7867s0089, Bostr.7867s0150, Bostr.7867s0170, Bostr.7867s0265, Bostr.7867s0448, Bostr.7867s0457, Bostr.7867s0458, Bostr.7867s0459, Bostr.7867s0477, Bostr.7867s0651, Bostr.7867s0712, Bostr.7867s0755, Bostr.7867s0860, Bostr.7867s0960, Bostr.7867s0980, Bostr.7867s1149,
Bostr.7867s1164, Bostr.7867s1185, Bostr.7867s1191, Bostr.7867s1385, Bostr.7867s1408, Bostr.7867s1413, Bostr.7867s1505, Bostr.7867s1511, Bostr.7867s1612, Bostr.7867s1619, Bostr.7903s0084, Bostr.7903s0085, Bostr.8111s0001, Bostr.8169s0010, Bostr.8819s0055, Bostr.8819s0117, Bostr.9345s0019, Bostr.9345s0046, Bostr.9345s0049, Bostr.9638s0058, Bostr.9638s0105, Bostr.9928s0004
